Organism: Anopheles aquasalis. Proteins placed by automatic annotation (unreviewed entries).

Sub-pathway: XMP from IMP
Step 1 of 1: IMP dehydrogenase (EC 1.1.1.205). Genes: T1DTJ1
  IMP + NAD(+) + H2O = XMP + NADH + H(+) [RHEA:11708]

Pathway: XMP biosynthesis via de novo pathway (purine metabolism) in Anopheles aquasalis.
